A KEGG organism pathway
Organism: Staphylococcus roterodami (Prokaryotes > Bacteria > Bacilli > Staphylococcus)
Derived from the reference map by orthology, which does not show that the pathway is active here.

[Reaction sequence 1]
1) Acetyl-CoA + Oxaloacetate <=> Citrate. Citrate + CoA <=> Acetyl-CoA + H2O + Oxaloacetate (R00351, EC 2.3.3.5). Catalysed by 2-methylcitrate synthase: ML435_07950.
2) Citrate <=> Isocitrate. Citrate <=> cis-Aconitate + H2O (R01325, EC 4.2.1.3). Catalysed by aconitate hydratase A / 2-methylisocitrate dehydratase: acnA (ML435_06260). Then: Isocitrate <=> cis-Aconitate + H2O (R01900, EC 4.2.1.3). Catalysed by aconitate hydratase A / 2-methylisocitrate dehydratase: acnA. Alternatively: Citrate <=> Isocitrate (R01324, EC 4.2.1.3). Catalysed by aconitate hydratase A / 2-methylisocitrate dehydratase: acnA.
3) Isocitrate => 2-Oxoglutarate. Isocitrate + NADP+ <=> Oxalosuccinate + NADPH + H+ (R01899, EC 1.1.1.42). Catalysed by isocitrate dehydrogenase: icd (ML435_07945). Then: Oxalosuccinate <=> 2-Oxoglutarate + CO2 (R00268, EC 1.1.1.42). Catalysed by isocitrate dehydrogenase: icd. Alternatively: Isocitrate + NADP+ <=> 2-Oxoglutarate + CO2 + NADPH + H+ (R00267, EC 1.1.1.42). Catalysed by isocitrate dehydrogenase: icd.
4) 2-Oxoglutarate + Enzyme N6-(lipoyl)lysine => [Dihydrolipoyllysine-residue succinyltransferase] S-succinyldihydrolipoyllysine. 2-Oxoglutarate + Thiamin diphosphate <=> 3-Carboxy-1-hydroxypropyl-ThPP + CO2 (R00621, EC 1.2.4.2). Catalysed by 2-oxoglutarate dehydrogenase E1 component: ML435_06570. Then: 3-Carboxy-1-hydroxypropyl-ThPP + Enzyme N6-(lipoyl)lysine <=> [Dihydrolipoyllysine-residue succinyltransferase] S-succinyldihydrolipoyllysine + Thiamin diphosphate (R03316, EC 1.2.4.2). Catalysed by 2-oxoglutarate dehydrogenase E1 component: ML435_06570. Alternatively: 2-Oxoglutarate + Enzyme N6-(lipoyl)lysine <=> [Dihydrolipoyllysine-residue succinyltransferase] S-succinyldihydrolipoyllysine + CO2 (R01700, EC 1.2.4.2). Catalysed by 2-oxoglutarate dehydrogenase E1 component: ML435_06570.
5) [Dihydrolipoyllysine-residue succinyltransferase] S-succinyldihydrolipoyllysine <=> Succinyl-CoA + Enzyme N6-(dihydrolipoyl)lysine. Succinyl-CoA + Enzyme N6-(dihydrolipoyl)lysine <=> CoA + [Dihydrolipoyllysine-residue succinyltransferase] S-succinyldihydrolipoyllysine (R02570, EC 2.3.1.61). Catalysed by 2-oxoglutarate dehydrogenase E2 component (dihydrolipoamide succinyltransferase): sucB (ML435_06565).
6) Enzyme N6-(dihydrolipoyl)lysine <=> Enzyme N6-(lipoyl)lysine. Enzyme N6-(dihydrolipoyl)lysine + NAD+ <=> Enzyme N6-(lipoyl)lysine + NADH + H+ (R07618, EC 1.8.1.4). Catalysed by dihydrolipoyl dehydrogenase: lpdA (ML435_04990), lpdA (ML435_07100).
- Alternative to steps 4-5: 2-Oxoglutarate <=> Succinyl-CoA. 2 Reduced ferredoxin + Succinyl-CoA + CO2 + 2 H+ <=> 2 Oxidized ferredoxin + 2-Oxoglutarate + CoA (R01197, EC 1.2.7.11, 1.2.7.3). Catalysed by 2-oxoglutarate/2-oxoacid ferredoxin oxidoreductase subunit alpha: ML435_05935; 2-oxoglutarate/2-oxoacid ferredoxin oxidoreductase subunit beta: ML435_05940.
7) Succinyl-CoA <=> Succinate. ATP + Succinate + CoA <=> ADP + Orthophosphate + Succinyl-CoA (R00405, EC 6.2.1.5). Catalysed by succinyl-CoA synthetase alpha subunit: sucD (ML435_05725); succinyl-CoA synthetase beta subunit: sucC (ML435_05720).
8) Succinate <=> Fumarate. Quinone + Succinate <=> Hydroquinone + Fumarate (R02164, EC 1.3.5.1). Catalysed by succinate dehydrogenase flavoprotein subunit: sdhA (ML435_05245); succinate dehydrogenase iron-sulfur subunit: sdhB (ML435_05250); succinate dehydrogenase cytochrome b subunit: ML435_05240.
9) Fumarate <=> (S)-Malate. (S)-Malate <=> Fumarate + H2O (R01082, EC 4.2.1.2). Catalysed by fumarate hydratase, class II: fumC (ML435_08995).
10) (S)-Malate => Oxaloacetate. (S)-Malate + Quinone <=> Oxaloacetate + Hydroquinone (R00361, EC 1.1.5.4). Catalysed by malate dehydrogenase (quinone): mqo (ML435_11360), mqo (ML435_12555).

[Reaction sequence 2]
1) Pyruvate + Thiamin diphosphate => 2-(alpha-Hydroxyethyl)thiamine diphosphate. Pyruvate + Thiamin diphosphate <=> 2-(alpha-Hydroxyethyl)thiamine diphosphate + CO2 (R00014, EC 1.2.4.1). Catalysed by pyruvate dehydrogenase E1 component subunit alpha: pdhA (ML435_04975); pyruvate dehydrogenase E1 component subunit beta: ML435_04980.
2) 2-(alpha-Hydroxyethyl)thiamine diphosphate + Enzyme N6-(lipoyl)lysine <=> [Dihydrolipoyllysine-residue acetyltransferase] S-acetyldihydrolipoyllysine + Thiamin diphosphate (R03270, EC 1.2.4.1). Catalysed by pyruvate dehydrogenase E1 component subunit alpha: pdhA; pyruvate dehydrogenase E1 component subunit beta: ML435_04980.
3) [Dihydrolipoyllysine-residue acetyltransferase] S-acetyldihydrolipoyllysine <=> Acetyl-CoA + Enzyme N6-(dihydrolipoyl)lysine. Acetyl-CoA + Enzyme N6-(dihydrolipoyl)lysine <=> CoA + [Dihydrolipoyllysine-residue acetyltransferase] S-acetyldihydrolipoyllysine (R02569, EC 2.3.1.12). Catalysed by pyruvate dehydrogenase E2 component (dihydrolipoyllysine-residue acetyltransferase): ML435_04985.
- Alternative to steps 1-3: Pyruvate => Acetyl-CoA. Pyruvate + CoA + NAD+ <=> Acetyl-CoA + CO2 + NADH + H+ (R00209, EC 1.2.1.104). Catalysed by pyruvate dehydrogenase E1 component subunit alpha: pdhA; pyruvate dehydrogenase E1 component subunit beta: ML435_04980; dihydrolipoyl dehydrogenase: lpdA; pyruvate dehydrogenase E2 component (dihydrolipoyllysine-residue acetyltransferase): ML435_04985. Alternatively: 2 Reduced ferredoxin + Acetyl-CoA + CO2 + 2 H+ <=> 2 Oxidized ferredoxin + Pyruvate + CoA (R01196, EC 1.2.7.11). Catalysed by 2-oxoglutarate/2-oxoacid ferredoxin oxidoreductase subunit alpha: ML435_05935; 2-oxoglutarate/2-oxoacid ferredoxin oxidoreductase subunit beta: ML435_05940.
4) Enzyme N6-(dihydrolipoyl)lysine <=> Enzyme N6-(lipoyl)lysine. Reaction R07618 (lpdA), as in step 6 of reaction sequence 1.

[Further reactions]
- Oxaloacetate => Phosphoenolpyruvate. ATP + Oxaloacetate <=> ADP + Phosphoenolpyruvate + CO2 (R00341, EC 4.1.1.49). Catalysed by phosphoenolpyruvate carboxykinase (ATP): pckA (ML435_08420).
- Pyruvate => Oxaloacetate. ATP + Pyruvate + HCO3- <=> ADP + Orthophosphate + Oxaloacetate (R00344, EC 6.4.1.1). Catalysed by pyruvate carboxylase: ML435_05080.

This pathway is Citrate cycle (TCA cycle) - Staphylococcus roterodami.
KEGG pathway srot00020
Class: Metabolism > Carbohydrate metabolism

[Modules complete in this genome]
- Citrate cycle, first carbon oxidation, oxaloacetate => 2-oxoglutarate (M00010)
- Citrate cycle, second carbon oxidation, 2-oxoglutarate => oxaloacetate (M00011)
- Gluconeogenesis, oxaloacetate => fructose-6P (M00003)
- Citrate cycle (TCA cycle, Krebs cycle) (M00009)
- Pyruvate oxidation, pyruvate => acetyl-CoA (M00307)
